MapMan bin: Solute transport > carrier-mediated transport > MFS superfamily > DHA-1 family
Species: Chara braunii
Database: MapMan bin assignment (PLAZA 5.0)
Identifier: 24.2.2.2
Parent bin: Solute transport > carrier-mediated transport > MFS superfamily
Child terms with annotated genes: Solute transport > carrier-mediated transport > MFS superfamily > DHA-1 family > phosphate transporter (PHT5) (1)

Solute transport > carrier-mediated transport > MFS superfamily > DHA-1 family > phosphate transporter (PHT5) (1):
CBR_g17817
